Type IVB secretion/DNA transfer system in Ectothiorhodospira BSL-9

Genome GCF_001632845.1 (Gammaproteobacteria); 1 of 7 orthologous groups present.

- DotG, Type IVB secretion/DNA transfer system protein DotG/IcmE, contains pentapeptide repeats (COG1357): ECTOBSL9_RS07440 (WP_063464529.1, 306 aa)
Not found in this genome: DotC (COG6034), DotD (COG6035), DotE (COG6036), DotF (COG6037), DotH (COG6038), DotN (COG6039)
